L-homocysteine biosynthesis in Lipomyces starkeyi NRRL Y-11557

Class: Amino-acid biosynthesis. Proteins placed by automatic annotation (unreviewed entries).

Sub-pathway: L-homocysteine from S-adenosyl-L-homocysteine
Step 1 of 1: adenosylhomocysteinase (EC 3.13.2.1). Genes: LIPSTDRAFT_67972 (A0A1E3QCP1)
  S-adenosyl-L-homocysteine + H2O = L-homocysteine + adenosine [RHEA:21708]
